Vitamins and Cofactor Biosynthesis in Turicella otitidis ATCC 51513
Subsystem of EMBL GEMs Turicella otitidis ATCC 51513, a genome-scale metabolic model of Turicella otitidis ATCC 51513. It holds 3 reactions and 3 genes.
The model file names no subsystems; reactions are grouped by the subsystem or pathway that their identifiers have in BiGG, VMH, KEGG or MetaCyc, so a group may be only a fragment of its pathway.

reaction | equation | compartment | EC | gene rule | PMID
Acyl Carrier Protein Synthase | CoA + H2O → 2 H+ + Pantetheine 4'-phosphate + Adenosine 3',5'-bisphosphate | cytosol | 3.6.1.- | WP_051001427.1 | -
2C-methyl-D-erythritol 2,4 cyclodiphosphate dehydratase | 2-C-methyl-D-erythritol 2,4-cyclodiphosphate + H+ + Ferredoxin (reduced form 4:2) → 1-hydroxy-2-methyl-2-(E)-butenyl 4-diphosphate + H2O + Ferredoxin (oxidized form 4:2) | cytosol | - | WP_004600006.1 | -
Phosphopantothenate-cysteine ligase | D-4'-Phosphopantothenate + CTP + L-Cysteine → N-((R)-4-Phosphopantothenoyl)-L-cysteine + CDP + H+ + Phosphate | cytosol | 6.3.2.5 | WP_004600625.1 | -

Genes: WP_051001427.1, WP_004600006.1, WP_004600625.1